Propanoate degradation in Halomonas elongata DSM 2581

Class: Organic acid metabolism. Proteins placed by automatic annotation (unreviewed entries).

Member: aconitate hydratase (EC 4.2.1.3); 2-methylcitrate dehydratase (EC 4.2.1.79). Genes: prpD (HELO_1742, E1V863)
  citrate = D-threo-isocitrate [RHEA:10336]
  (2S,3S)-2-methylcitrate = 2-methyl-cis-aconitate + H2O [RHEA:17725]
Member: aconitate hydratase (EC 4.2.1.3); 2-methylisocitrate dehydratase (EC 4.2.1.99). Genes: acnB (HELO_2437, E1VC51)
  citrate = D-threo-isocitrate [RHEA:10336]
  (2S,3R)-3-hydroxybutane-1,2,3-tricarboxylate = 2-methyl-cis-aconitate + H2O [RHEA:17941]
Member: methylisocitrate lyase (EC 4.1.3.30). Genes: prpB (HELO_1740, E1V861)
  (2S,3R)-3-hydroxybutane-1,2,3-tricarboxylate = pyruvate + succinate [RHEA:16809]
